Organism: Ananas comosus
Source: MapMan bin assignment (PLAZA 5.0)

Subunit A (1):
- LOC109724849 (V-type proton ATPase catalytic subunit A)

Subunit B (1):
Aco015226

Subunit C (2):
Aco018567 Aco029334

Subunit D (1):
- Aco014706

Subunit E (3):
- Aco000352
- Aco000577
- LOC109727938 (V-type proton ATPase subunit E-like)

Subunit F (2):
LOC109728894, LOC109726928

Subunit G (2):
- Aco027863
- LOC109722267 (V-type proton ATPase subunit G-like)

Subunit H (3):
Aco021924, Aco023631, Aco030946

MapMan bin: Solute transport > primary active transport > V-type ATPase complex > peripheral V1 subcomplex
Identifier: 24.1.1.2
Parent bin: Solute transport > primary active transport > V-type ATPase complex
Child terms with annotated genes: Solute transport > primary active transport > V-type ATPase complex > peripheral V1 subcomplex > subunit A (1); Solute transport > primary active transport > V-type ATPase complex > peripheral V1 subcomplex > subunit B (1); Solute transport > primary active transport > V-type ATPase complex > peripheral V1 subcomplex > subunit C (2); Solute transport > primary active transport > V-type ATPase complex > peripheral V1 subcomplex > subunit D (1); Solute transport > primary active transport > V-type ATPase complex > peripheral V1 subcomplex > subunit E (3); Solute transport > primary active transport > V-type ATPase complex > peripheral V1 subcomplex > subunit F (2); Solute transport > primary active transport > V-type ATPase complex > peripheral V1 subcomplex > subunit G (2); Solute transport > primary active transport > V-type ATPase complex > peripheral V1 subcomplex > subunit H (3)
